Receptor: Oct-TyrR
Organism: Drosophila melanogaster
Protein name: Tyramine/octopamine receptor

Ligands in cell-cell communication lists:
1. Galphai (G protein alpha i subunit): listed by FlyPhoneDB2; other; moderate rank; prediction